L-serine biosynthesis in Pontiella desulfatans

Class: Amino-acid biosynthesis. Proteins placed by automatic annotation (unreviewed entries).

Sub-pathway: L-serine from 3-phospho-D-glycerate
Step 1 of 3: phosphoglycerate dehydrogenase (EC 1.1.1.95); 2-oxoglutarate reductase (EC 1.1.1.399). Genes: PDESU_03549 (A0A6C2U565)
  (2R)-3-phosphoglycerate + NAD(+) = 3-phosphooxypyruvate + NADH + H(+) [RHEA:12641]
  (R)-2-hydroxyglutarate + NAD(+) = 2-oxoglutarate + NADH + H(+) [RHEA:49612]
Step 2 of 3: phosphoserine transaminase (EC 2.6.1.52). Genes: serC (PDESU_00425, A0A6C2TWD5)
  O-phospho-L-serine + 2-oxoglutarate = 3-phosphooxypyruvate + L-glutamate [RHEA:14329]
  4-(phosphooxy)-L-threonine + 2-oxoglutarate = (R)-3-hydroxy-2-oxo-4-phosphooxybutanoate + L-glutamate [RHEA:16573]
